Thiamine diphosphate biosynthesis in Pontimonas salivibrio

Class: Cofactor biosynthesis. Proteins placed by automatic annotation (unreviewed entries).

Sub-pathway: thiamine diphosphate from thiamine phosphate
Step 1 of 1: thiamine-phosphate kinase (EC 2.7.4.16). Genes: thiL (C3B54_11577, A0A2L2BPG4)
  thiamine phosphate + ATP = thiamine diphosphate + ADP [RHEA:15913]
